HBB
Organism: Homo sapiens
Evidence: text mining, prediction, high-throughput screens or automatic expansion of pathway diagrams; not curated as such by hand
Identifier: P68871
Protein name: Hemoglobin subunit beta

Text-mined or predicted regulation:
MAFK (Transcription factor MafK) induces transcription of HBB [ExTRI; PMID 10037736, 14747657, 18308612, 9478996]
GTF2I (General transcription factor II-I) induces transcription of HBB [ExTRI; PMID 12582249, 16943425, 17970752]
TBP (TATA-box-binding protein) induces transcription of HBB [ExTRI, GEREDB; PMID 1559609, 7567458, 8370527]
ESR1 (Estrogen receptor) induces transcription of HBB [ExTRI; PMID 14695898, 18252963]
FOSB+JUN complex induces transcription of HBB [ExTRI; PMID 10352021, 9087432]
FOSB+JUNB complex induces transcription of HBB [ExTRI; PMID 10352021, 9087432]
FOSB+JUND complex induces transcription of HBB [ExTRI; PMID 10352021, 9087432]
FOSL1+JUN complex induces transcription of HBB [ExTRI; PMID 10352021, 9087432]
FOSL1+JUNB complex induces transcription of HBB [ExTRI; PMID 10352021, 9087432]
FOSL1+JUND complex induces transcription of HBB [ExTRI; PMID 10352021, 9087432]
FOSL2+JUN complex induces transcription of HBB [ExTRI; PMID 10352021, 9087432]
FOSL2+JUNB complex induces transcription of HBB [ExTRI; PMID 10352021, 9087432]
FOSL2+JUND complex induces transcription of HBB [ExTRI; PMID 10352021, 9087432]
FOS+JUN complex induces transcription of HBB [ExTRI; PMID 10352021, 9087432]
FOS+JUNB complex induces transcription of HBB [ExTRI; PMID 10352021, 9087432]
FOS+JUND complex induces transcription of HBB [ExTRI; PMID 10352021, 9087432]
JUN complex induces transcription of HBB [ExTRI; PMID 10352021, 9087432]
JUNB complex induces transcription of HBB [ExTRI; PMID 10352021, 9087432]
JUNB+JUND complex induces transcription of HBB [ExTRI; PMID 10352021, 9087432]
JUND complex induces transcription of HBB [ExTRI; PMID 10352021, 9087432]
JUN+JUNB complex induces transcription of HBB [ExTRI; PMID 10352021, 9087432]
JUN+JUND complex induces transcription of HBB [ExTRI; PMID 10352021, 9087432]
KLF2 (Krueppel-like factor 2) induces transcription of HBB [ExTRI, GEREDB; PMID 21610079, 7565748]
SMARCA1 (SWI/SNF-related matrix-associated actin-dependent regulator of chromatin subfamily A member 1) induces transcription of HBB [ExTRI; PMID 10535918, 9778250]
SPI1 (Transcription factor PU.1) represses transcription of HBB [ExTRI, GEREDB; PMID 18076876, 9028962]
ADNP2 (Activity-dependent neuroprotector homeobox protein 2) induces transcription of HBB [ExTRI; PMID 23071114]
AR (Androgen receptor) induces transcription of HBB [ExTRI; PMID 20068219]
CEBPD (CCAAT/enhancer-binding protein delta) induces transcription of HBB [ExTRI; PMID 15833715]
CTCF (Transcriptional repressor CTCF) induces transcription of HBB [ExTRI; PMID 12885916]
FLI1 (Friend leukemia integration 1 transcription factor) represses transcription of HBB [ExTRI, GEREDB; PMID 12556498]
HIF1A (Hypoxia-inducible factor 1-alpha) induces transcription of HBB [GEREDB; PMID 9973316]
HMGA1 (High mobility group protein HMG-I/HMG-Y) induces transcription of HBB [ExTRI; PMID 9883803]
HOXC13 (Homeobox protein Hox-C13) represses transcription of HBB [ExTRI, GEREDB; PMID 18076876]
JUN (Transcription factor Jun) induces transcription of HBB [ExTRI; PMID 1695257]
KAT7 (Histone acetyltransferase KAT7) induces transcription of HBB [ExTRI; PMID 20068219]
KLF11 (Krueppel-like factor 11) induces transcription of HBB [ExTRI; PMID 10207080]
KMT2D (Histone-lysine N-methyltransferase 2D) induces transcription of HBB [GEREDB; PMID 17707229]
LMO2 (Rhombotin-2) induces transcription of HBB [ExTRI; PMID 24874989]
MYB (Transcriptional activator Myb) induces transcription of HBB [ExTRI; PMID 1533276]
NR1I2 (Nuclear receptor subfamily 1 group I member 2) induces transcription of HBB [ExTRI; PMID 12529558]
POU2F1 (POU domain, class 2, transcription factor 1) induces transcription of HBB [GEREDB; PMID 2302733]
SP1 (Transcription factor Sp1) induces transcription of HBB [ExTRI; PMID 7567458]
SP2 (Transcription factor Sp2) induces transcription of HBB [ExTRI; PMID 6187469]
TFAP2A (Transcription factor AP-2-alpha) induces transcription of HBB [ExTRI, GEREDB; PMID 2740349]
TFCP2 (Alpha-globin transcription factor CP2) induces transcription of HBB [ExTRI; PMID 12661759]
TP53 (Cellular tumor antigen p53) induces transcription of HBB [ExTRI, PAZAR, DoRothEA confidence D; PMID 17548471]
USF2 (Upstream stimulatory factor 2) induces transcription of HBB [ExTRI; PMID 12582249]
ZFPM1 (Zinc finger protein ZFPM1) induces transcription of HBB [ExTRI; PMID 15297311]
ZNF354C (Zinc finger protein 354C) induces transcription of HBB [ExTRI; PMID 9603943]
ZNF362 (Zinc finger protein 362) induces transcription of HBB [ExTRI; PMID 8620889]